One subsystem of AGORA2 Proteus vulgaris CICC, a genome-scale metabolic model of Proteus vulgaris CICC, version 2.01: 9 reactions and 13 genes.
Reactions are grouped by the subsystem they have in other AGORA2 strains.

- L-alanine <-> D-alanine in the cytoplasm. Alanine Racemase (EC 5.1.1.1), encoded by Proteus_vulgaris_CICC__.RAST.CDS.600 or Proteus_vulgaris_CICC__.RAST.CDS.2987 or Proteus_vulgaris_CICC__.RAST.CDS.670. Rhea 20252; KEGG R00401; MetaNetX MNXR95693.
- 2 D-alanine + ATP -> ADP + D-Alanyl-D-alanine + proton + hydrogenphosphate in the cytoplasm. D-alanine--D-alanine ligase (EC 6.3.2.4), no gene assigned. MetaNetX MNXR614.
- D-alanine + Flavin adenine dinucleotide oxidized + Water -> Flavin adenine dinucleotide reduced + Ammonium + Pyruvate in the cytoplasm. D-Amino acid dehydrogenase (EC 1.4.99.1), encoded by Proteus_vulgaris_CICC__.RAST.CDS.671. MetaNetX MNXR82105.
- N(omega)-(L-Arginino)succinate <-> L-arginine + Fumarate in the cytoplasm. Argininosuccinate Lyase (EC 4.3.2.1), encoded by Proteus_vulgaris_CICC__.RAST.CDS.2391. Rhea 24023; KEGG R01086; MetaNetX MNXR95948.
- L-aspartate + ATP + L-citrulline -> AMP + N(omega)-(L-Arginino)succinate + proton + Diphosphate in the cytoplasm. Argininosuccinate Synthase (EC 6.3.4.5), encoded by Proteus_vulgaris_CICC__.RAST.CDS.2392. Rhea 10935; KEGG R01954; MetaNetX MNXR95949.
- L-aspartate + ATP + Ammonium -> AMP + L-asparagine + proton + Diphosphate in the cytoplasm. asparagine synthetase (EC 6.3.1.1), encoded by Proteus_vulgaris_CICC__.RAST.CDS.2596. MetaNetX MNXR81756.
- L-asparagine + Water -> L-aspartate + Ammonium in the cytoplasm. L-Asparagine Amidohydrolase / Cyanoamino Acid Metabolism / Nitrogen Metabolism Ec:3.5.1.1 Ec:3.5.1.38, encoded by Proteus_vulgaris_CICC__.RAST.CDS.3318. MetaNetX MNXR81754.
- L-aspartate -> Fumarate + Ammonium in the cytoplasm. L-aspartase (EC 4.3.1.1), encoded by Proteus_vulgaris_CICC__.RAST.CDS.116. Rhea 16604; KEGG R00490; MetaNetX MNXR96099.
- 2-Oxoglutarate + L-aspartate <-> L-glutamate + Oxaloacetate in the cytoplasm. Aspartate Transaminase (EC 2.6.1.1), encoded by Proteus_vulgaris_CICC__.RAST.CDS.2512 or Proteus_vulgaris_CICC__.RAST.CDS.384 or Proteus_vulgaris_CICC__.RAST.CDS.428 or Proteus_vulgaris_CICC__.RAST.CDS.3295. Rhea 21827; KEGG R00355; MetaNetX MNXR96079.

Genes: Proteus_vulgaris_CICC__.RAST.CDS.600, Proteus_vulgaris_CICC__.RAST.CDS.2987, Proteus_vulgaris_CICC__.RAST.CDS.670, Proteus_vulgaris_CICC__.RAST.CDS.2391, Proteus_vulgaris_CICC__.RAST.CDS.2392, Proteus_vulgaris_CICC__.RAST.CDS.2596, Proteus_vulgaris_CICC__.RAST.CDS.116, Proteus_vulgaris_CICC__.RAST.CDS.2512, Proteus_vulgaris_CICC__.RAST.CDS.384, Proteus_vulgaris_CICC__.RAST.CDS.428, Proteus_vulgaris_CICC__.RAST.CDS.3295, Proteus_vulgaris_CICC__.RAST.CDS.671, Proteus_vulgaris_CICC__.RAST.CDS.3318

Subsystem: Alanine and aspartate metabolism